One subsystem of Gut microbiome atlas model msp_0423, a genome-scale metabolic model of unclassified Oscillibacter (metagenomic species pangenome msp_0423): 5 reactions.
The model file names no subsystems; reactions are grouped by the subsystem or pathway that their identifiers have in BiGG, VMH, KEGG or MetaCyc, so a group may be only a fragment of its pathway.

1. Isocitrate:NADP+ oxidoreductase (decarboxylating), EC 1.1.1.42
   NADP + Isocitrate → NADPH + CO2 + 2-Oxoglutarate  (cytosol)

2. glutathione hydralase (periplasmic), EC 2.3.2.2, 3.4.11.4
   H2O + GSH ⇌ L-Glutamate + Cys-Gly  (cytosol)

3. membrane alanyl aminopeptidase, EC 3.4.11.2, 3.4.11.1, 3.4.11.23, 3.4.13.3
   H2O + Cys-Gly ⇌ Glycine + L-Cysteine  (cytosol)

4. Acetyl-CoA:S-substituted L-cysteine N-acetyltransferase, EC 2.3.1.80
   Acetyl-CoA + R-S-Alanine → CoA + Mercapturic acid  (cytosol)

5. S-adenosylmethioninamine:cadaverine 3-aminopropyltransferase, EC 2.5.1.16
   S-Adenosylmethioninamine + Cadaverine → H+ + 5-Methylthioadenosine + Aminopropylcadaverine  (cytosol)

Subsystem: Glutathione metabolism